Organism: Staphylococcus simiae CCM 7213 = CCUG 51256. Proteins placed by automatic annotation (unreviewed entries).

Member: ribonucleoside-diphosphate reductase (EC 1.17.4.1). Genes: nrdF (SS7213T_06711, G5JIQ4), SS7213T_06716 (G5JIQ5)
  a 2'-deoxyribonucleoside 5'-diphosphate + [thioredoxin]-disulfide + H2O = a ribonucleoside 5'-diphosphate + [thioredoxin]-dithiol [RHEA:23252]

Pathway: DNA replication (genetic information processing) in Staphylococcus simiae CCM 7213 = CCUG 51256.
